Oxidative Phosphorylation in Porphyrobacter mercurialis Coronado
Subsystem of EMBL GEMs Porphyrobacter mercurialis Coronado, a genome-scale metabolic model of Porphyrobacter mercurialis Coronado. It holds 15 reactions and 20 genes.
The model file names no subsystems; reactions are grouped by the subsystem or pathway that their identifiers have in BiGG, VMH, KEGG or MetaCyc, so a group may be only a fragment of its pathway.

1. Glucose dehydrogenase (ubiquinone-8 as acceptor) (GLCDe)
   Ubiquinone-8 [cytosol] + D-Glucose [extracellular space] + H2O [extracellular space] => Ubiquinol-8 [cytosol] + D-Gluconate [extracellular space] + H+ [extracellular space]
   Genes: WP_039095952.1

2. Glucose dehydrogenase (ubiquinone-8 as acceptor) (periplasm) (GLCDpp)
   Ubiquinone-8 [cytosol] + D-Glucose [periplasm] + H2O [periplasm] => Ubiquinol-8 [cytosol] + D-Gluconate [periplasm] + H+ [periplasm]
   Genes: WP_039095941.1 or WP_039095952.1 or WP_039097246.1

3. L-Lactate dehydrogenase (ubiquinone) (L_LACD2), EC 1.1.2.3
   L-Lactate + Ubiquinone-8 => Pyruvate + Ubiquinol-8  (cytosol)
   Genes: WP_039097205.1

4. NADH dehydrogenase (ubiquinone-8 ) (NADH5)
   H+ + NADH + Ubiquinone-8 => NAD+ + Ubiquinol-8  (cytosol)
   Genes: WP_039094436.1

5. NADPH Quinone Reductase (Ubiquinone-8) (NADPHQR2)
   H+ + NADPH + Ubiquinone-8 => NADP+ + Ubiquinol-8  (cytosol)
   Genes: WP_039093849.1 or WP_052208392.1

6. NAD transhydrogenase (NADTRHD), EC 1.6.1.3
   NAD+ + NADPH => NADH + NADP+  (cytosol)
   Genes: WP_039095087.1 and WP_052208119.1

7. Nitrite Reductase (NADH) (NTRIR2x), EC 1.7.1.4
   5 H+ + 3 NADH + Nitrite => 2 H2O + 3 NAD+ + Ammonium  (cytosol)
   Genes: WP_039095994.1 and WP_039096607.1

8. QRr
   H+ + NADPH + Ubiquinone => NADP+ + Ubiquinol  (cytosol)
   Genes: WP_039097087.1

9. NAD(P) transhydrogenase (THD2), EC 1.6.1.1
   NADH [cytosol] + NADP+ [cytosol] + 2 H+ [extracellular space] => 2 H+ [cytosol] + NAD+ [cytosol] + NADPH [cytosol]
   Genes: WP_039095087.1 and WP_052208119.1

10. NAD(P) transhydrogenase (periplasm) (THD2pp), EC 1.6.1.1
   NADH [cytosol] + NADP+ [cytosol] + 2 H+ [periplasm] => 2 H+ [cytosol] + NAD+ [cytosol] + NADPH [cytosol]
   Genes: WP_039095087.1 and WP_052208119.1

11. Thioredoxin reductase (NADPH) (TRDR), EC 1.8.1.9
   H+ + NADPH + Oxidized thioredoxin => NADP+ + Reduced thioredoxin  (cytosol)
   Genes: WP_039093915.1 or WP_039096685.1 or WP_039097337.1 or (WP_039094579.1 and WP_039097337.1)

12. CYO1a
   2 H+ [cytosol] + 2 Ferricytochrome c [cytosol] + Ubiquinol [cytosol] => 2 H+ [extracellular space] + 2 Ferrocytochrome c C42H53FeN8O6S2 [cytosol] + Ubiquinone [cytosol]

13. CYO1b
   0.5 O2 + 2 Ferrocytochrome c C42H53FeN8O6S2 => H2O + 2 Ferricytochrome c  (cytosol)
   Genes: WP_039095699.1 and WP_039095702.1 and WP_039095706.1 and WP_081996089.1

14. L-Lactate dehydrogenase (menaquinone) (L_LACD3), EC 1.1.2.3
   L-Lactate + Menaquinone 8 => Menaquinol 8 + Pyruvate  (cytosol)
   Genes: WP_039097205.1

15. Tetrathionate Dehydrogenase menaquinone 8  periplasm (TETDHpp1)
   Menaquinol 8 [cytosol] + Tetrathionate [periplasm] => Menaquinone 8 [cytosol] + 2 H+ [periplasm] + 2 Thiosulfate [periplasm]